AGORA2 Bacteroides uniformis ERR1022271: CoA synthesis
Organism: Bacteroides uniformis ERR1022271
11 reactions and 10 genes.

- 3-methyl-2-oxobutanoate + H2O + 5,10-Methylenetetrahydrofolate => 2-Dehydropantoate + 5,6,7,8-Tetrahydrofolate in the cytosol. 3-methyl-2-oxobutanoate hydroxymethyltransferase (EC 2.1.2.11), encoded by ERR1022271.contigs.RAST.CDS.2523.
- 2-Dehydropantoate + H+ + NADPH <=> NADP+ + (R)-Pantoate in the cytosol. 2 dehydropantoate 2 reductase (EC 1.1.1.169), encoded by ERR1022271.contigs.RAST.CDS.2983 or ERR1022271.contigs.RAST.CDS.2243.
- beta-alanine + ATP + (R)-Pantoate => AMP + H+ + (R)-Pantothenate + Diphosphate in the cytosol. pantothenate synthase (EC 6.3.2.1), encoded by ERR1022271.contigs.RAST.CDS.608.
- ATP + (R)-Pantothenate => D-4-Phosphopantothenate + ADP + H+ in the cytosol. Pantothenate Kinase (EC 2.7.1.33), encoded by ERR1022271.contigs.RAST.CDS.196 or ERR1022271.contigs.RAST.CDS.3137.
- D-4-Phosphopantothenate + ATP + L-cysteine => N-((R)-4-Phosphopantothenoyl)-L-cysteine + AMP + H+ + Diphosphate in the cytosol. Phosphopantothenate-Cysteine Ligase (EC 6.3.2.-, 6.3.2.5), encoded by ERR1022271.contigs.RAST.CDS.1383.
- N-((R)-4-Phosphopantothenoyl)-L-cysteine + H+ => CO2 + Pantetheine 4-phosphate in the cytosol. Phosphopantothenoylcysteine Decarboxylase (EC 4.1.1.36), encoded by ERR1022271.contigs.RAST.CDS.1383 and ERR1022271.contigs.RAST.CDS.1383.
- ATP + H+ + Pantetheine 4-phosphate => Dephospho-CoA + Diphosphate in the cytosol. Phosphopantetheine Adenylyltransferase (Ec 2.7.7.3), encoded by ERR1022271.contigs.RAST.CDS.928.
- ATP + Dephospho-CoA => ADP + CoA + H+ in the cytosol. Dephospho Coenzyme A Kinase (EC 2.7.1.24), encoded by ERR1022271.contigs.RAST.CDS.387.
- D-4-Phosphopantothenate + CTP + L-cysteine => N-((R)-4-Phosphopantothenoyl)-L-cysteine + CMP + H+ + Diphosphate in the cytosol. (R)-4-Phosphopantothenate:L-Cysteine Ligase Ec:6.3.2.5, encoded by ERR1022271.contigs.RAST.CDS.1383.
- apoprotein + CoA => acyl carrier protein + H+ + adenosine 3,5-bismonophosphate(4-) in the cytosol. acyl-carrier protein synthase (EC 2.7.8.7), no gene assigned.
- acyl carrier protein + H2O => apoprotein + H+ + Pantetheine 4-phosphate in the cytosol. [acyl-carrier-protein] phosphodiesterase (EC 3.1.4.14), encoded by ERR1022271.contigs.RAST.CDS.3544.